FAD biosynthesis in Bradyrhizobium ivorense

Class: Cofactor biosynthesis. Proteins placed by automatic annotation (unreviewed entries).

Sub-pathway: FAD from FMN
Step 1 of 1: FAD synthase (EC 2.7.7.2). Genes: ribF_1 (CI1B_43150, A0A508TCZ8)
  FMN + ATP + H(+) = FAD + diphosphate [RHEA:17237]
Step 1 of 1: FAD synthase (EC 2.7.7.2); riboflavin kinase (EC 2.7.1.26). Genes: ribF_2 (CI1B_68460, A0A508TRZ9)
  FMN + ATP + H(+) = FAD + diphosphate [RHEA:17237]
  riboflavin + ATP = FMN + ADP + H(+) [RHEA:14357]
